Adenosylcobalamin biosynthesis in Streptomyces mangrovi

Class: Cofactor biosynthesis. Proteins placed by automatic annotation (unreviewed entries).

Sub-pathway: cob(II)yrinate a,c-diamide from precorrin-2 (aerobic route)
Step 9 of 10: hydrogenobyrinic acid a,c-diamide synthase (glutamine-hydrolyzing) (EC 6.3.5.9). Genes: cobB (SAMN05192584_10366, A0A1I3VYL8)
  hydrogenobyrinate + 2 L-glutamine + 2 ATP + 2 H2O = hydrogenobyrinate a,c-diamide + 2 L-glutamate + 2 ADP + 2 phosphate + 2 H(+) [RHEA:12544]

Sub-pathway: cob(II)yrinate a,c-diamide from sirohydrochlorin (anaerobic route)
Step 6 of 10: cobalt-precorrin-5B (C(1))-methyltransferase (EC 2.1.1.195). Genes: cbiD (SAMN05192584_10369, A0A1I3VYS3)
  Co-precorrin-5B + S-adenosyl-L-methionine = Co-precorrin-6A + S-adenosyl-L-homocysteine [RHEA:26285]

Sub-pathway: adenosylcobalamin from cob(II)yrinate a,c-diamide
Step 2 of 7: corrinoid adenosyltransferase (EC 2.5.1.17). Genes: SAMN05192584_102124 (A0A1I3V6U9)
  2 cob(II)yrinate a,c diamide + reduced [electron-transfer flavoprotein] + 2 ATP = 2 adenosylcob(III)yrinate a,c-diamide + 2 triphosphate + oxidized [electron-transfer flavoprotein] + 3 H(+) [RHEA:11528]
  2 cob(II)alamin + reduced [electron-transfer flavoprotein] + 2 ATP = 2 adenosylcob(III)alamin + 2 triphosphate + oxidized [electron-transfer flavoprotein] + 3 H(+) [RHEA:28671]
Step 5 of 7: adenosylcobinamide-phosphate guanylyltransferase (EC 2.7.7.62); adenosylcobinamide kinase (EC 2.7.1.156). Genes: SAMN05192584_103307 (A0A1I3WJ71)
  adenosylcob(III)inamide phosphate + GTP + H(+) = adenosylcob(III)inamide-GDP + diphosphate [RHEA:22712]
  adenosylcob(III)inamide + GTP = adenosylcob(III)inamide phosphate + GDP + H(+) [RHEA:15765]
  adenosylcob(III)inamide + ATP = adenosylcob(III)inamide phosphate + ADP + H(+) [RHEA:15769]
Step 7 of 7: adenosylcobinamide-GDP ribazoletransferase (EC 2.7.8.26). Genes: cobS (SAMN05192584_103309, A0A1I3WIC8)
  alpha-ribazole + adenosylcob(III)inamide-GDP = adenosylcob(III)alamin + GMP + H(+) [RHEA:16049]
  alpha-ribazole 5'-phosphate + adenosylcob(III)inamide-GDP = adenosylcob(III)alamin 5'-phosphate + GMP + H(+) [RHEA:23560]

Not placed at a step:
Other members. Genes: cobD (SAMN05192584_10361, A0A1I3VXJ6), cobQ (SAMN05192584_10362, A0A1I3VXM4), SAMN05192584_10367 (A0A1I3VYL3), SAMN05192584_10370 (A0A1I3VYV4), SAMN05192584_10371 (A0A1I3VYY7), SAMN05192584_10373 (A0A1I3VZ53), SAMN05192584_11389 (A0A1I4F5H2), cbiN (SAMN05192584_11622, A0A1I4GG70), cbiM (SAMN05192584_11621, A0A1I4GGU6)
